A KEGG organism pathway
Organism: Sphingobacterium siyangense (Prokaryotes > Bacteria > Bacteroidota > Sphingobacterium)
The steps and any description are KEGG's general ones. This genome's genes are matched to them by orthology.

## Reaction sequence 1
1. D-Galactose <=> alpha-D-Galactose (R10619, EC 5.1.3.3). Catalysed by aldose 1-epimerase: JVX97_00065, JVX97_05450, JVX97_11470.
2. alpha-D-Galactose => alpha-D-Galactose 1-phosphate. ATP + alpha-D-Galactose <=> ADP + alpha-D-Galactose 1-phosphate (R01092, EC 2.7.1.6). Catalysed by galactokinase: galK (JVX97_04265).
3. alpha-D-Galactose 1-phosphate + UDP-glucose <=> UDP-alpha-D-galactose + D-Glucose 1-phosphate. UDP-glucose + alpha-D-Galactose 1-phosphate <=> D-Glucose 1-phosphate + UDP-alpha-D-galactose (R00955, EC 2.7.7.12). Catalysed by UDPglucose--hexose-1-phosphate uridylyltransferase: JVX97_04260.
4. UDP-alpha-D-galactose <=> UDP-glucose. UDP-glucose <=> UDP-alpha-D-galactose (R00291, EC 5.1.3.2). Catalysed by UDP-glucose 4-epimerase: galE (JVX97_01165), JVX97_09470.

## Further reactions
D-Galactonate => 2-Dehydro-3-deoxy-D-galactonate. D-Galactonate <=> 2-Dehydro-3-deoxy-D-galactonate + H2O (R03033, EC 4.2.1.6). Catalysed by galactonate dehydratase: dgoD (JVX97_22225), JVX97_10420.
D-Tagatose 6-phosphate <=> D-Tagatose 1,6-bisphosphate. D-Tagatose 6-phosphate + ATP <=> D-Tagatose 1,6-bisphosphate + ADP (R03236, EC 2.7.1.11). Catalysed by 6-phosphofructokinase 1: pfkA (JVX97_04080), pfkA (JVX97_15075); 6-phosphofructokinase 2: JVX97_14645.
D-Tagatose 6-phosphate <=> D-Tagatose 1,6-bisphosphate. CTP + D-Tagatose 6-phosphate <=> CDP + D-Tagatose 1,6-bisphosphate (R03237, EC 2.7.1.11). Catalysed by 6-phosphofructokinase 1: pfkA; 6-phosphofructokinase 2: JVX97_14645.
D-Tagatose 6-phosphate <=> D-Tagatose 1,6-bisphosphate. UTP + D-Tagatose 6-phosphate <=> UDP + D-Tagatose 1,6-bisphosphate (R03238, EC 2.7.1.11). Catalysed by 6-phosphofructokinase 1: pfkA; 6-phosphofructokinase 2: JVX97_14645.
D-Tagatose 6-phosphate <=> D-Tagatose 1,6-bisphosphate. ITP + D-Tagatose 6-phosphate <=> IDP + D-Tagatose 1,6-bisphosphate (R03239, EC 2.7.1.11). Catalysed by 6-phosphofructokinase 1: pfkA; 6-phosphofructokinase 2: JVX97_14645.
Lactose => alpha-D-Glucose + D-Galactose. Lactose + H2O <=> alpha-D-Glucose + D-Galactose (R01678, EC 3.2.1.23). Catalysed by beta-galactosidase: JVX97_21355, JVX97_22320, JVX97_25625, JVX97_28565, JVX97_01620, JVX97_01720, JVX97_09895, JVX97_10370, JVX97_10400, JVX97_10930, JVX97_11145; evolved beta-galactosidase subunit alpha: JVX97_10415.
alpha-D-Glucose <=> alpha-D-Glucose 6-phosphate. ATP + alpha-D-Glucose <=> ADP + alpha-D-Glucose 6-phosphate (R01786, EC 2.7.1.2). Catalysed by glucokinase: JVX97_09350.
Galactan => D-Galactose. Galactan + H2O <=> D-Galactose + Galactan (R01105, EC 3.2.1.23). Catalysed by beta-galactosidase: JVX97_21355, JVX97_22320, JVX97_25625, JVX97_28565, JVX97_01620, JVX97_01720, JVX97_09895, JVX97_10370, JVX97_10400, JVX97_10930, JVX97_11145.
alpha-D-Galactosyl-(1->3)-1D-myo-inositol <=> D-Galactose + myo-Inositol. alpha-D-Galactosyl-(1->3)-1D-myo-inositol + H2O <=> myo-Inositol + D-Galactose (R01194, EC 3.2.1.22). Catalysed by alpha-galactosidase: JVX97_08695, JVX97_08715.
Raffinose => Sucrose. Raffinose + H2O <=> D-Galactose + Sucrose (R01103, EC 3.2.1.22). Catalysed by alpha-galactosidase: JVX97_08695, JVX97_08715.
Sucrose => D-Glucose + D-Fructose. Sucrose + H2O <=> D-Fructose + D-Glucose (R00801, EC 3.2.1.20, 3.2.1.26). Catalysed by alpha-glucosidase: JVX97_21630, JVX97_11060; beta-fructofuranosidase: JVX97_24090.
Raffinose => Melibiose. Raffinose + H2O <=> Melibiose + D-Fructose (R02410, EC 3.2.1.26). Catalysed by beta-fructofuranosidase: JVX97_24090.
Melibiose => D-Galactose + D-Glucose. Melibiose + H2O <=> D-Galactose + D-Glucose (R01101, EC 3.2.1.22). Catalysed by alpha-galactosidase: JVX97_08695, JVX97_08715.
Stachyose => D-Galactose + Raffinose. Stachyose + H2O <=> Raffinose + D-Galactose (R03634, EC 3.2.1.22). Catalysed by alpha-galactosidase: JVX97_08695, JVX97_08715.
Stachyose => D-Gal alpha 1->6D-Gal alpha 1->6D-Glucose. Stachyose + H2O <=> D-Gal alpha 1->6D-Gal alpha 1->6D-Glucose + D-Fructose (R03635, EC 3.2.1.26). Catalysed by beta-fructofuranosidase: JVX97_24090.
D-Gal alpha 1->6D-Gal alpha 1->6D-Glucose => Melibiose + D-Galactose. D-Gal alpha 1->6D-Gal alpha 1->6D-Glucose + H2O <=> D-Galactose + Melibiose (R05549, EC 3.2.1.22). Catalysed by alpha-galactosidase: JVX97_08695, JVX97_08715.
D-Glucose 1-phosphate <=> alpha-D-Glucose 6-phosphate (R00959, EC 5.4.2.2). Catalysed by phosphoglucomutase: JVX97_02275, JVX97_02775.
3-beta-D-Galactosyl-sn-glycerol <=> Glycerol + D-Galactose. 3-beta-D-Galactosyl-sn-glycerol + H2O <=> D-Galactose + Glycerol (R01104, EC 3.2.1.22). Catalysed by alpha-galactosidase: JVX97_08695, JVX97_08715.
Epimelibiose <=> D-Mannose + D-Galactose. Epimelibiose + H2O <=> D-Mannose + D-Galactose (R01329, EC 3.2.1.22). Catalysed by alpha-galactosidase: JVX97_08695, JVX97_08715.
Melibiitol <=> D-Sorbitol + D-Galactose. Melibiitol + H2O <=> D-Sorbitol + D-Galactose (R02926, EC 3.2.1.22). Catalysed by alpha-galactosidase: JVX97_08695, JVX97_08715.

The pathway described above: Galactose metabolism - Sphingobacterium siyangense
KEGG pathway ssiy00052
Class: Metabolism > Carbohydrate metabolism

## Modules complete in this genome
Galactose degradation, Leloir pathway, galactose => alpha-D-glucose-1P (M00632)
UDP-Gal biosynthesis, Gal => UDP-Gal (M00554)
